Pathway: Histidine metabolism - Sinimarinibacterium sp. NLF-5-8
KEGG pathway sini00340
Organism: Sinimarinibacterium sp. NLF-5-8 (Prokaryotes > Bacteria > other Gammaproteobacteria > Sinimarinibacterium)
Genes are placed on KEGG's reference pathway by orthology. The organism may not use every step.
Class: Metabolism > Amino acid metabolism

[Histidine biosynthesis, PRPP => histidine (module M00026, complete in this genome)]
Step 1: 5-Phospho-alpha-D-ribose 1-diphosphate <=> 1-(5-Phospho-D-ribosyl)-ATP. 1-(5-Phospho-D-ribosyl)-ATP + Diphosphate <=> ATP + 5-Phospho-alpha-D-ribose 1-diphosphate (R01071, EC 2.4.2.17). Catalysed by ATP phosphoribosyltransferase: GT972_13895; ATP phosphoribosyltransferase regulatory subunit: GT972_05120.
Step 2: 1-(5-Phospho-D-ribosyl)-ATP => Phosphoribosyl-AMP. 1-(5-Phospho-D-ribosyl)-ATP + H2O <=> Phosphoribosyl-AMP + Diphosphate (R04035, EC 3.6.1.31). Catalysed by phosphoribosyl-ATP pyrophosphohydrolase: GT972_09700.
Step 3: Phosphoribosyl-AMP => 5-(5-Phospho-D-ribosylaminoformimino)-1-(5-phosphoribosyl)-imidazole-4-carboxamide. Phosphoribosyl-AMP + H2O <=> 5-(5-Phospho-D-ribosylaminoformimino)-1-(5-phosphoribosyl)-imidazole-4-carboxamide (R04037, EC 3.5.4.19). Catalysed by phosphoribosyl-AMP cyclohydrolase: hisI (GT972_03605).
Step 4: 5-(5-Phospho-D-ribosylaminoformimino)-1-(5-phosphoribosyl)-imidazole-4-carboxamide <=> N-(5'-Phospho-D-1'-ribulosylformimino)-5-amino-1-(5''-phospho-D-ribosyl)-4-imidazolecarboxamide (R04640, EC 5.3.1.16). Catalysed by phosphoribosylformimino-5-aminoimidazole carboxamide ribotide isomerase: hisA (GT972_09710).
Step 5: N-(5'-Phospho-D-1'-ribulosylformimino)-5-amino-1-(5''-phospho-D-ribosyl)-4-imidazolecarboxamide => D-erythro-1-(Imidazol-4-yl)glycerol 3-phosphate. N-(5'-Phospho-D-1'-ribulosylformimino)-5-amino-1-(5''-phospho-D-ribosyl)-4-imidazolecarboxamide + L-Glutamine <=> D-erythro-1-(Imidazol-4-yl)glycerol 3-phosphate + 1-(5'-Phosphoribosyl)-5-amino-4-imidazolecarboxamide + L-Glutamate (R04558, EC 4.3.2.10). Catalysed by imidazole glycerol-phosphate synthase subunit HisF: hisF (GT972_09705); imidazole glycerol-phosphate synthase subunit HisH: hisH (GT972_09715).
Step 6: D-erythro-1-(Imidazol-4-yl)glycerol 3-phosphate => 3-(Imidazol-4-yl)-2-oxopropyl phosphate. D-erythro-1-(Imidazol-4-yl)glycerol 3-phosphate <=> 3-(Imidazol-4-yl)-2-oxopropyl phosphate + H2O (R03457, EC 4.2.1.19). Catalysed by imidazoleglycerol-phosphate dehydratase: hisB (GT972_09720).
Step 7: 3-(Imidazol-4-yl)-2-oxopropyl phosphate <=> L-Histidinol phosphate. L-Histidinol phosphate + 2-Oxoglutarate <=> 3-(Imidazol-4-yl)-2-oxopropyl phosphate + L-Glutamate (R03243, EC 2.6.1.9). Catalysed by histidinol-phosphate aminotransferase: GT972_05255.
Step 8: L-Histidinol phosphate => L-Histidinol. L-Histidinol phosphate + H2O <=> L-Histidinol + Orthophosphate (R03013, EC 3.1.3.15). Catalysed by histidinol-phosphatase: GT972_13340; histidinol-phosphatase: GT972_13345.
Step 9: L-Histidinol => L-Histidinal. L-Histidinol + NAD+ <=> L-Histidinal + NADH + H+ (R03012, EC 1.1.1.23). Catalysed by histidinol dehydrogenase: hisD (GT972_13890).
Step 10: L-Histidinal => L-Histidine. L-Histidinal + H2O + NAD+ <=> L-Histidine + NADH + H+ (R01163, EC 1.1.1.23). Catalysed by histidinol dehydrogenase: hisD.

[Further reactions]
* L-Glutamate + L-Cysteine => gamma-L-Glutamyl-L-cysteine. ATP + L-Glutamate + L-Cysteine <=> ADP + Orthophosphate + gamma-L-Glutamyl-L-cysteine (R00894, EC 6.3.2.2). Catalysed by glutamate---cysteine ligase: gshA (GT972_04590).
* Imidazole-4-acetaldehyde => Imidazole-4-acetate. Imidazole-4-acetaldehyde + NAD+ + H2O <=> Imidazole-4-acetate + NADH + H+ (R04065, EC 1.2.1.3). Catalysed by aldehyde dehydrogenase (NAD+): GT972_06265, GT972_06270.
* N-Methylhistamine => Methylimidazole acetaldehyde. N-Methylhistamine + H2O + Oxygen <=> Methylimidazole acetaldehyde + Ammonia + Hydrogen peroxide (R04674, EC 1.4.3.4). Catalysed by monoamine oxidase: GT972_07470.

[Modules complete in this genome]
* Histidine biosynthesis, PRPP => histidine (M00026)
